Cysteine biosynthesis in Xanthomonas campestris pv. campestris ATCC 33913

Genome GCF_000007145.1 (Gammaproteobacteria); 6 of 8 orthologous groups present.

- CysN, Sulfate adenylyltransferase large subunit (COG2895; EC 2.7.7.4): XCC_RS16450 (WP_170873843.1, 638 aa)
  sulfate + ATP + H(+) = adenosine 5'-phosphosulfate + diphosphate
- CysC, Adenylylsulfate kinase (COG0529; EC 2.7.1.25): XCC_RS16450 (WP_170873843.1, 638 aa)
  adenosine 5'-phosphosulfate + ATP = 3'-phosphoadenylyl sulfate + ADP + H(+)
- CysH, Phosphoadenylyl sulfate (PAPS) reductase (COG0175; EC 1.8.4.8): XCC_RS16455 (WP_011038279.1, 302 aa), XCC_RS16470 (WP_011038282.1, 241 aa)
  [thioredoxin]-disulfide + sulfite + adenosine 3',5'-bisphosphate + 2 H(+) = [thioredoxin]-dithiol + 3'-phosphoadenylyl sulfate
- CysJ, Sulfite reductase alpha subunit (flavoprotein) (COG0369; EC 1.8.1.2): XCC_RS14395 (WP_011037907.1, 534 aa), XCC_RS16460 (WP_011038280.1, 615 aa), XCC_RS20510 (WP_011039027.1, 839 aa)
  hydrogen sulfide + 3 NADP(+) + 3 H2O = sulfite + 3 NADPH + 4 H(+)
- CysI, Sulfite reductase beta subunit (hemoprotein) (COG0155; EC 1.8.1.2): XCC_RS16465 (WP_011038281.1, 568 aa)
  hydrogen sulfide + 3 NADP(+) + 3 H2O = sulfite + 3 NADPH + 4 H(+)
- CysK, Cysteine synthase (COG0031; EC 2.5.1.47): XCC_RS03000 (WP_011035824.1, 367 aa), XCC_RS03095 (WP_011035841.1, 456 aa), XCC_RS16510 (WP_011038289.1, 319 aa)
  O-acetyl-L-serine + hydrogen sulfide = L-cysteine + acetate
Not found in this genome: MET3 (COG2046), CysE (COG1045)
